Riboflavin biosynthesis in Mycobacterium kumamotonense

Class: Cofactor biosynthesis. Proteins placed by automatic annotation (unreviewed entries).

Sub-pathway: 2-hydroxy-3-oxobutyl phosphate from D-ribulose 5-phosphate
Step 1 of 1: 3,4-dihydroxy-2-butanone-4-phosphate synthase (EC 4.1.99.12); GTP cyclohydrolase II (EC 3.5.4.25). Genes: ribBA (ACT18_13865, A0A1B8SEE3)
  D-ribulose 5-phosphate = (2S)-2-hydroxy-3-oxobutyl phosphate + formate + H(+) [RHEA:18457]
  GTP + 4 H2O = 2,5-diamino-6-hydroxy-4-(5-phosphoribosylamino)-pyrimidine + formate + 2 phosphate + 3 H(+) [RHEA:23704]

Sub-pathway: 5-amino-6-(D-ribitylamino)uracil from GTP
Step 2 of 4: diaminohydroxyphosphoribosylaminopyrimidine deaminase (EC 3.5.4.26); 5-amino-6-(5-phosphoribosylamino)uracil reductase (EC 1.1.1.193). Genes: ACT18_13900 (A0A1B8SEF6)
  2,5-diamino-6-hydroxy-4-(5-phosphoribosylamino)-pyrimidine + H2O + H(+) = 5-amino-6-(5-phospho-D-ribosylamino)uracil + NH4(+) [RHEA:21868]
  5-amino-6-(5-phospho-D-ribitylamino)uracil + NADP(+) = 5-amino-6-(5-phospho-D-ribosylamino)uracil + NADPH + H(+) [RHEA:17845]

Sub-pathway: riboflavin from 2-hydroxy-3-oxobutyl phosphate and 5-amino-6-(D-ribitylamino)uracil
Step 1 of 2: 6,7-dimethyl-8-ribityllumazine synthase (EC 2.5.1.78). Genes: ribH (ACT18_13860, A0A1B8SEL9)
  (2S)-2-hydroxy-3-oxobutyl phosphate + 5-amino-6-(D-ribitylamino)uracil = 6,7-dimethyl-8-(1-D-ribityl)lumazine + phosphate + 2 H2O + H(+) [RHEA:26152]
